MapMan bin: External stimuli response > gravity > sensing and signalling > ubiquitin protein ligase (WAV3)
Species: Zostera marina
Database: MapMan bin assignment (PLAZA 5.0)
Identifier: 26.3.1.6
Parent bin: External stimuli response > gravity > sensing and signalling

Genes assigned to this bin (2):
- Zosma01g19850
- Zosma05g30680
